Organism: Methyloversatilis universalis FAM5. Proteins placed by automatic annotation (unreviewed entries).

Sub-pathway: protein N(6)-(lipoyl)lysine from octanoyl-[acyl-carrier-protein]
Step 1 of 2: lipoyl(octanoyl) transferase (EC 2.3.1.181). Genes: lipB (METUNv1_03419, F5RG25)
  octanoyl-[ACP] + L-lysyl-[protein] = N(6)-octanoyl-L-lysyl-[protein] + holo-[ACP] + H(+) [RHEA:17665]
Step 2 of 2: lipoyl synthase (EC 2.8.1.8). Genes: lipA (METUNv1_01992, F5RCI8), lipA (METUNv1_03418, F5RG24)
  [[Fe-S] cluster scaffold protein carrying a second [4Fe-4S](2+) cluster] + N(6)-octanoyl-L-lysyl-[protein] + 2 oxidized [2Fe-2S]-[ferredoxin] + 2 S-adenosyl-L-methionine + 4 H(+) = [[Fe-S] cluster scaffold protein] + N(6)-[(R)-dihydrolipoyl]-L-lysyl-[protein] + 4 Fe(3+) + 2 hydrogen sulfide + 2 5'-deoxyadenosine + 2 L-methionine + 2 reduced [2Fe-2S]-[ferredoxin] [RHEA:16585]

Pathway: protein lipoylation via endogenous pathway (protein modification) in Methyloversatilis universalis FAM5.
